Tetrahydrofolate interconversion in Microlunatus kandeliicorticis

Class: One-carbon metabolism. Proteins placed by automatic annotation (unreviewed entries).

Member: glycine hydroxymethyltransferase (EC 2.1.2.1). Genes: glyA (FHX74_002459, A0A7W3ITC2)
  (6R)-5,10-methylene-5,6,7,8-tetrahydrofolate + glycine + H2O = (6S)-5,6,7,8-tetrahydrofolate + L-serine [RHEA:15481]
Member: methylenetetrahydrofolate reductase (NADH) (EC 1.5.1.54); methylenetetrahydrofolate reductase [NAD(P)H] (EC 1.5.1.20). Genes: FHX74_001949 (A0A7W3ISC3)
  (6S)-5-methyl-5,6,7,8-tetrahydrofolate + NAD(+) = (6R)-5,10-methylene-5,6,7,8-tetrahydrofolate + NADH + H(+) [RHEA:19821]
